GDP-L-fucose biosynthesis via de novo pathway in Pomacea canaliculata

Class: Nucleotide-sugar biosynthesis. Proteins placed by automatic annotation (unreviewed entries).

Sub-pathway: GDP-L-fucose from GDP-alpha-D-mannose
Step 1 of 2: GDP-mannose 4,6-dehydratase (EC 4.2.1.47). Genes: C0Q70_18802 (A0A2T7NHJ6)
  GDP-alpha-D-mannose = GDP-4-dehydro-alpha-D-rhamnose + H2O [RHEA:23820]

Not placed at a step:
Other members. Genes: C0Q70_11628 (A0A2T7P6K1)
